Organism: Cicer arietinum
Source: PlantRegMap
Method: promoter scan with the factor's binding motif, no further support

Genes with the motif in their promoter (181):
LOC101495238, LOC101502294, LOC101513029, LOC101500555, LOC101509828, LOC101504550, LOC101501196, LOC101502338, LOC101497410, LOC101510877, psbD, LOC101504506, LOC101490351, LOC105852168, LOC101503366, LOC101510603, ndhG, atpF, LOC101489019, LOC101509448, LOC101512043, LOC101505698, LOC101506640, LOC101499765, LOC101499695,
LOC101488901, LOC101509929, LOC101511486, LOC101490428, LOC101508599, LOC101494795, MPK1, LOC101500384, LOC105853101, LOC101514095, LOC105851698, TRNAN-GUU, TRNAG-CCC, LOC101488672, LOC105852034, LOC101505526, LOC101488695, LOC101505952, LOC101509758, LOC101495399, LOC101496355, ycf1, LOC101507693, LOC101503543, LOC101509012,
LOC101507613, LOC101513002, LOC101507896, LOC101505550, LOC101512119, LOC101493669, LOC101499827, LOC101505398, LOC101495643, LOC105851738, LOC101501787, LOC101509544, LOC101506149, LOC101507945, TRNAL-CAA, LOC105851160, LOC105852225, LOC101510598, LOC101494816, LOC101500775, LOC101510982, LOC101504943, LOC105852415, LOC101507891, LOC105852191,
petN, LOC101494399, LOC101504274, LOC101512809, LOC101515005, LOC105852811, LOC101503459, LOC101499855, LOC101498368, LOC101489492, LOC101507760, LOC101505855, LOC101504684, LOC101498215, LOC101505500, LOC101500172, LOC101491957, LOC101500304, LOC101508302, LOC101489944, LOC101500233, LOC101499533, LOC101507580, LOC105852247, LOC101501090,
LOC101506157, LOC101489304, LOC101514952, LOC101491365, LOC101498571, LOC101510405, LOC101495811, LOC101502313, LOC101504303, LOC101491743, LOC101507336, LOC101507946, LOC101513250, LOC101506065, LOC101511802, LOC101515752, LOC101503754, LOC101500237, LOC101502095, LOC101501128, LOC101514477, LOC101499411, LOC101497275, LOC101499007, LOC101498709,
LOC101504401, LOC101503267, LOC101513092, LOC101497742, LOC101505019, LOC101500325, LOC101515669, LOC101492147, LOC101498705, LOC101494875, LOC101489072, LOC105851786, LOC101496472, LOC101498712, LOC105853068, LOC101506890, LOC101491243, LOC101507888, LOC101496618, LOC101499601, LOC101506534, LOC101504395, LOC101505693, LOC101511709, LOC101497120,
LOC101500790, LOC101507581, LOC101495252, LOC101505311, LOC101491737, LOC101494812, LOC105851802, LOC101504469, LOC101511206, LOC101492859, LOC105852409, LOC101503344, LOC101497446, LOC101509024, LOC101511356, LOC101510824, LOC101496846, LOC101495367, LOC101501857, LOC101509464, LOC101514589, LOC101488641, LOC101511052, LOC101498506, LOC101503246,
LOC101491483, LOC105853027, LOC101502428, LOC101495504, LOC101493545, LOC101490239

Regulon: LOC101501447 targets
Product: myb family transcription factor PHL11
